Pathway: Hippo signaling pathway - fly - Aethina tumida (small hive beetle)
KEGG pathway atd04391
Organism: Aethina tumida (small hive beetle) (Eukaryotes > Animals > Insects > Coleoptera)
Derived from the reference map by orthology, which does not show that the pathway is active here.
Class: Environmental Information Processing > Signal transduction

[Interactions and regulation (reference wiring, genes placed by orthology)]
fj inhibits ds.
ds binds ft.
ft indirectly inhibits dachs.
ft activates ex.
dachs inhibits wts.
wts inhibits yki by phosphorylation.
ex binds Mer.
Mer binds kibra.
Mer activates sav.
kibra activates sav.
ed binds ed.
ed binds 109599162 [ACTB_G1] group (109599162 [ACTB_G1], 109605663 [ACTB_G1], 109606151 [ACTB_G1], 109607869 [ACTB_G1], 109608430 [ACTB_G1], 126266402 [ACTB_G1]).
109599162 [ACTB_G1] group indirectly inhibits wts.
109598240 [CSNK1E] activates ft by phosphorylation.
lft activates ft.
l(2)gl inhibits 109596030 [PRKCI]/109602865 [PRKCI].
109596030 [PRKCI]/109602865 [PRKCI] indirectly activates Rassf.
wgn indirectly activates bsk.
bsk indirectly inhibits wts.
Gug binds ft.
109601791 [ZDHHC14_18] indirectly activates dachs.
fj activates ft.
The complex of yki + scalloped induces expression of 109598037 [CCNE], 109594094 [MYC], ex, kibra, fj, crb, wg, 109602936 [VN] and 109605155 [KRN].
crb binds crb.
crb activates ex.
jub inhibits sav and wts.
l(2)gl indirectly inhibits yki.
The complex of hth + yki induces expression of 109594094 [MYC].

[Genes]
wg (109604806): wingless-type MMTV integration site family, member 1 [K03209]
109597624: probable serine/threonine-protein phosphatase PP2A regulatory subunit [K03456]
Pp2A-29B (109602794): serine/threonine-protein phosphatase 2A 65 kDa regulatory subunit A alpha isoform isoform X1 [K03456]
baz (109595653): partitioning defective protein 3 [K04237]
tws (109596531): serine/threonine-protein phosphatase 2A regulatory subunit B [K04354]
109594094: transcriptional regulator Myc-like [K04377]
mts (109604044): serine/threonine-protein phosphatase 2A catalytic subunit beta isoform [K04382; EC 3.1.3.16]
bsk (109597490): stress-activated protein kinase JNK isoform X1 [K04440; EC 2.7.11.24]
Mad (109594773): protein mothers against dpp [K04676]
109605353: protein mothers against dpp-like [K04676]
Gug (109604211): arginine-glutamic acid dipeptide repeats protein [K05628]
109599162: actin, muscle [K05692]
109605663: actin, muscle [K05692]
109606151: actin, acrosomal process isoform-like [K05692]
109607869: actin-5C [K05692]
109608430: actin-5C [K05692]
126266402: actin-5C-like [K05692]
109596030: atypical protein kinase C-like [K06069; EC 2.7.11.13]
109602865: atypical protein kinase C-like [K06069; EC 2.7.11.13]
sdt (109598187): MAGUK p55 subfamily member 5 [K06091]
l(2)gl (109598247): lethal(2) giant larvae protein [K06094]
109609651: patj homolog isoform X1 [K06095]
109598037: G1/S-specific cyclin-E1 [K06626]
14-3-3epsilon (109600176): 14-3-3 protein epsilon [K06630]
mats (109598268): MOB kinase activator 1 [K06685]
wts (109599635): serine/threonine-protein kinase Warts [K08791; EC 2.7.11.1]
109598240: casein kinase I isoform X1 [K08960; EC 2.7.11.1]
scalloped (109603448): transcriptional enhancer factor [K09448]
Rassf (109601827): Ras association domain-containing protein 2/4 [K09851]
scrib (109599997): protein scribble [K16175]
14-3-3zeta (109594907): 14-3-3 protein zeta isoform X1 [K16197]
ds (109604222): protocadherin-16/23 [K16507]
ft (109609384): protocadherin Fat 4 [K16669]
hth (109609161): homeobox protein homothorax [K16672]
lft (109602364): LIX1-like protein [K16673]
fj (109600161): four-jointed box protein 1 [K16674]
109601791: palmitoyltransferase app [K16675; EC 2.3.1.225]
109605574: lipoma-prefererred partner [K16676]
dachs (109600891): dachs [K16677]
wgn (109602307): tumor necrosis factor receptor superfamily member wengen isoform X1 [K16679]
ed (109600332): echinoid [K16680]
crb (109602925): protein crumbs [K16681]
jub (109596888): LIM domain-containing protein [K16682]
ex (109597143): protein expanded [K16683]
Mer (109602751): merlin [K16684]
kibra (109604808): protein KIBRA [K16685]
sav (109609327): scaffold protein salvador [K16686]
yki (109601635): transcriptional coactivator YAP1 [K16687]
109602936: protein vein isoform X1 [K16690]
109605155: pro-neuregulin-3, membrane-bound isoform isoform X1 [K16691]
Dlg5 (109609297): discs large protein 5 [K24050]
